# Protein modification > phosphorylation > TKL protein kinase superfamily > URK kinase families

Organism: Lotus japonicus
Source: MapMan bin assignment (MapMan store resource 543)

Protein modification > phosphorylation > TKL protein kinase superfamily > URK kinase families > protein kinase (URK-1) (2):
lotjagi3g1v0184200, lotjagi4g1v0075600

Protein modification > phosphorylation > TKL protein kinase superfamily > URK kinase families > protein kinase (URK-2) (1):
lotjagi2g1v0248500

Protein modification > phosphorylation > TKL protein kinase superfamily > URK kinase families > protein kinase (URK-3) (1):
- lotjagi3g1v0405000

Identifier: 18.4.1.29
Parent bin: Protein modification > phosphorylation > TKL protein kinase superfamily
Child terms with annotated genes: Protein modification > phosphorylation > TKL protein kinase superfamily > URK kinase families > protein kinase (URK-1) (2); Protein modification > phosphorylation > TKL protein kinase superfamily > URK kinase families > protein kinase (URK-2) (1); Protein modification > phosphorylation > TKL protein kinase superfamily > URK kinase families > protein kinase (URK-3) (1)
